Cytoskeleton organisation > microtubular network > Kinesin microtubule-based motor protein activities > motor protein (Kinesin-14)
Trifolium pratense, MapMan bin assignment (PLAZA 5.0)

Identifier: 20.1.3.12
Parent bin: Cytoskeleton organisation > microtubular network > Kinesin microtubule-based motor protein activities

Genes assigned to this bin (18):
TPR.G12809, TPR.G1294, TPR.G13913, TPR.G14268, TPR.G14602, TPR.G1608, TPR.G17736, TPR.G17948, TPR.G18240, TPR.G25906, TPR.G27941, TPR.G32663, TPR.G32706, TPR.G33202, TPR.G33746, TPR.G33983, TPR.G36732, TPR.G9609
